Protein translocation > mitochondrion > inner mitochondrion membrane TIM translocation system
Citrus clementina, MapMan bin assignment (PLAZA 5.0)

Identifier: 23.2.3
Parent bin: Protein translocation > mitochondrion
Child terms with annotated genes: Protein translocation > mitochondrion > inner mitochondrion membrane TIM translocation system > component Pam16 (2); Protein translocation > mitochondrion > inner mitochondrion membrane TIM translocation system > component Pam18 (2); Protein translocation > mitochondrion > inner mitochondrion membrane TIM translocation system > component Tim44 (1); Protein translocation > mitochondrion > inner mitochondrion membrane TIM translocation system > component Tim17 (2); Protein translocation > mitochondrion > inner mitochondrion membrane TIM translocation system > component Tim23 (2); Protein translocation > mitochondrion > inner mitochondrion membrane TIM translocation system > component Tim21 (1); Protein translocation > mitochondrion > inner mitochondrion membrane TIM translocation system > phosphatase component Tim50 (1); Protein translocation > mitochondrion > inner mitochondrion membrane TIM translocation system > component B14-7 (1)

Protein translocation > mitochondrion > inner mitochondrion membrane TIM translocation system > component Pam16 (2):
- LOC18044551 (mitochondrial import inner membrane translocase subunit PAM16 like 2)
- LOC18049876 (mitochondrial import inner membrane translocase subunit PAM16 like 2)

Protein translocation > mitochondrion > inner mitochondrion membrane TIM translocation system > component Pam18 (2):
LOC18039262, LOC18043391

Protein translocation > mitochondrion > inner mitochondrion membrane TIM translocation system > component Tim44 (1):
- LOC18046771 (mitochondrial import inner membrane translocase subunit TIM44-2)

Protein translocation > mitochondrion > inner mitochondrion membrane TIM translocation system > component Tim17 (2):
- LOC18055060 (mitochondrial import inner membrane translocase subunit TIM17-2)
- LOC18055981 (mitochondrial import inner membrane translocase subunit TIM17-2)

Protein translocation > mitochondrion > inner mitochondrion membrane TIM translocation system > component Tim23 (2):
LOC18037479, LOC18042231

Protein translocation > mitochondrion > inner mitochondrion membrane TIM translocation system > component Tim21 (1):
LOC18048661

Protein translocation > mitochondrion > inner mitochondrion membrane TIM translocation system > phosphatase component Tim50 (1):
LOC18055128

Protein translocation > mitochondrion > inner mitochondrion membrane TIM translocation system > component B14-7 (1):
LOC18037913
